Phosphatidylglycerol biosynthesis in Vagococcus silagei

Class: Phospholipid metabolism. Proteins placed by automatic annotation (unreviewed entries).

Sub-pathway: phosphatidylglycerol from CDP-diacylglycerol
Step 1 of 2: CDP-diacylglycerol--glycerol-3-phosphate 1-phosphatidyltransferase (EC 2.7.8.5). Genes: pgsA (ESZ54_03160, A0A4S3B7U2)
  a CDP-1,2-diacyl-sn-glycerol + sn-glycerol 3-phosphate = a 1,2-diacyl-sn-glycero-3-phospho-(1'-sn-glycero-3'-phosphate) + CMP + H(+) [RHEA:12593]
